Sema4D induced cell migration and growth-cone collapse

Organism: Canis familiaris
Source: Reactome R-CFA-416572

Inferred computationally, by protein orthology, from the curated human pathway; names of forms and residue numbers follow that pathway's proteins.

Evidence (PubMed): 18374575, 12220504, 15210733, 15818466

Part of: Sema4D in semaphorin signaling

Steps, following the curated links (steps without a link are placed after those that make their inputs):

Step 1. SEMA4D interacts with Plexin-B1:ErbB2
Plexin-B1:ErbB2 [plasma membrane] + ATP [cytosol] + SEMA4D dimer [plasma membrane] → SEMA4D:ERBB2:p-Y-PLXNB1 [plasma membrane] + ADP [cytosol]
Catalyst: Plexin-B1:ErbB2 [plasma membrane], protein tyrosine kinase activity (active unit: ERBB2) (EC 2.7.10.2)
Where:
  Plexin-B1:ErbB2 = complex of ERBB2, PLXNB1
  SEMA4D dimer = complex of 2 SEMA4D
  SEMA4D:ERBB2:p-Y-PLXNB1 = complex of SEMA4D dimer, ERBB2:p-Y-PLXNB1
  ERBB2:p-Y-PLXNB1 = complex of ERBB2, p-Y-PLXNB1
  p-Y-PLXNB1: with O4'-phospho-L-tyrosine
Evidence (PubMed): 18025083, 15210733
Followed by: step 2

Step 2. LARG and PDZ-RhoGEF binds to Plexin-B1
SEMA4D:ERBB2:p-Y-PLXNB1:RND1 [plasma membrane] + ARHGEF11,ARHGEF12 [cytosol] → SEMA4D:ERBB2:p-Y-PLXNB1:RND1:ARHGEF11,ARHGEF12 [plasma membrane]
Where:
  SEMA4D:ERBB2:p-Y-PLXNB1:RND1 = complex of RND1, SEMA4D:ERBB2:p-Y-PLXNB1
  ARHGEF11,ARHGEF12 = any of ARHGEF11, ARHGEF12
  SEMA4D:ERBB2:p-Y-PLXNB1:RND1:ARHGEF11,ARHGEF12 = complex of SEMA4D:ERBB2:p-Y-PLXNB1:RND1, ARHGEF11,ARHGEF12
Evidence (PubMed): 12196628, 12730235, 15210733, 12220504
Followed by: step 3

Step 3. Activation of Rho by LARG and PDZ-RhoGEF
RhoA,B,C:GDP [plasma membrane] + GTP [cytosol] → RHOA/B/C:GTP [plasma membrane] + GDP [cytosol]
Catalyst: SEMA4D:ERBB2:p-Y-PLXNB1:RND1:ARHGEF11,ARHGEF12 [plasma membrane], guanyl-nucleotide exchange factor activity (active unit: ARHGEF11,ARHGEF12)
Where:
  RhoA,B,C:GDP = complex of RHOA/B/C, GDP
  RHOA/B/C = any of RHOA, RHOC
  RHOA/B/C:GTP = complex of RHOA/B/C, GTP
Evidence (PubMed): 12730235, 12220504, 15210733
Followed by: step 4

Step 4. ROCK activation by RHO
RHOA/B/C:GTP [plasma membrane] + ROCK1,ROCK2 [cytosol] → Activated ROCK:RhoA/B/C:GTP [plasma membrane]
Inhibitors (-): ROCK1,ROCK2:ROCKi [cytosol]
Where:
  ROCK1,ROCK2 = any of ROCK1, ROCK2
  Activated ROCK:RhoA/B/C:GTP = complex of RHOA/B/C:GTP, ROCK1,ROCK2
  ROCK1,ROCK2:ROCKi = complex of ROCK1,ROCK2, ROCKi
  ROCKi = any of ripasudil, netarsudil
  ripasudil = ripasudil [Guide to Pharmacology:10423]
  netarsudil = netarsudil [Guide to Pharmacology:9322]
Evidence (PubMed): 15699075, 11294240, 11283606, 12778124, 9920927, 8816443, 8617235
Follows, from another pathway: VAV2 is a GEF for Rho/Rac family kinases (in GPVI-mediated activation cascade); VAV3 is a GEF for Rho/Rac family kinases (in GPVI-mediated activation cascade); GEFs activate RhoA,B,C (in G alpha (12/13) signalling events)

Step 5. ROCK1,2 bind ROCKi
ROCK1,ROCK2 + ROCKi → ROCK1,ROCK2:ROCKi
Location: cytosol
Evidence (PubMed): 30007591, 27072905, 25414122

Genes (10): A0A8I3PVV6, ARHGEF11, ARHGEF12, ERBB2, PLXNB1, RHOC, RND1, ROCK1, ROCK2, SEMA4D